Toll-like receptor signaling pathway - Histoplasma mississippiense
KEGG pathway aje04620
Organism: Histoplasma mississippiense (Eukaryotes > Fungi > Ascomycetes > Eurotiomycetes)
Derived from the reference map by orthology, which does not show that the pathway is active here.
Class: Organismal Systems > Immune system

Genes:
- HCAG_01183: protein rho2 [K04392]
- HCAG_05250: mitogen-activated protein kinase [K04371; EC 2.7.11.24]
- HCAG_03260: hypothetical protein [K04441; EC 2.7.11.24]
- HCAG_05236: hypothetical protein [K04441; EC 2.7.11.24]
- HCAG_08451: mitogen-activated protein kinase HOG1 [K04441; EC 2.7.11.24]
